Organism: Hydrogenovibrio marinus. Proteins placed by automatic annotation (unreviewed entries).

Member: enoyl-[acyl-carrier-protein] reductase (NADH) (EC 1.3.1.9). Genes: EI16_02090 (A0A066ZYE2)
  a 2,3-saturated acyl-[ACP] + NAD(+) = a (2E)-enoyl-[ACP] + NADH + H(+) [RHEA:10240]
Member: beta-ketoacyl-[acyl-carrier-protein] synthase III (EC 2.3.1.180). Genes: fabH (EI16_04380, A0A066ZNZ2)
  malonyl-[ACP] + acetyl-CoA + H(+) = 3-oxobutanoyl-[ACP] + CO2 + CoA [RHEA:12080]
Member: 3-hydroxyacyl-[acyl-carrier-protein] dehydratase (EC 4.2.1.59); trans-2-decenoyl-[acyl-carrier-protein] isomerase (EC 5.3.3.14). Genes: fabA (EI16_12705, A0A066ZW77)
  a (3R)-hydroxyacyl-[ACP] = a (2E)-enoyl-[ACP] + H2O [RHEA:13097]
  (3R)-hydroxydecanoyl-[ACP] = (2E)-decenoyl-[ACP] + H2O [RHEA:41860]
  (2E)-decenoyl-[ACP] = (3Z)-decenoyl-[ACP] [RHEA:23568]
Member: 3-oxoacyl-[acyl-carrier-protein] reductase (EC 1.1.1.100). Genes: fabG (EI16_04370, A0A066ZYW2)
  a (3R)-hydroxyacyl-[ACP] + NADP(+) = a 3-oxoacyl-[ACP] + NADPH + H(+) [RHEA:17397]
Member: beta-ketoacyl-[acyl-carrier-protein] synthase I (EC 2.3.1.41). Genes: EI16_12700 (A0A066ZWX1)
  a fatty acyl-[ACP] + malonyl-[ACP] + H(+) = a 3-oxoacyl-[ACP] + holo-[ACP] + CO2 [RHEA:22836]
  (3Z)-decenoyl-[ACP] + malonyl-[ACP] + H(+) = 3-oxo-(5Z)-dodecenoyl-[ACP] + holo-[ACP] + CO2 [RHEA:54940]
Member: beta-ketoacyl-[acyl-carrier-protein] synthase I (EC 2.3.1.41); beta-ketoacyl-[acyl-carrier-protein] synthase II (EC 2.3.1.179). Genes: EI16_04360 (A0A066ZTC7)
  a fatty acyl-[ACP] + malonyl-[ACP] + H(+) = a 3-oxoacyl-[ACP] + holo-[ACP] + CO2 [RHEA:22836]
  (9Z)-hexadecenoyl-[ACP] + malonyl-[ACP] + H(+) = 3-oxo-(11Z)-octadecenoyl-[ACP] + holo-[ACP] + CO2 [RHEA:55040]
Other members. Genes: EI16_09330 (A0A066ZSH4), acpP (EI16_04365, A0A066ZZJ2)

Pathway: fatty acid biosynthesis (lipid metabolism) in Hydrogenovibrio marinus.
